Propanoate degradation in Canicola haemoglobinophilus

Class: Organic acid metabolism. Proteins placed by automatic annotation (unreviewed entries).

Member: aconitate hydratase (EC 4.2.1.3); 2-methylisocitrate dehydratase (EC 4.2.1.99). Genes: acnB (NCTC1659_01495, A0A1V4B1B7)
  citrate = D-threo-isocitrate [RHEA:10336]
  (2S,3R)-3-hydroxybutane-1,2,3-tricarboxylate = 2-methyl-cis-aconitate + H2O [RHEA:17941]
